Path2Models BMID000000141755: Atrazine degradation
Organism: Vanderwaltozyma polyspora (strain ATCC 22028 / DSM 70294)
1 reaction and 1 gene.
The model assigns no subsystems; reactions are grouped by the KEGG pathway of their KEGG reaction, so a group may be only a fragment of its pathway. Arrows are two-way because the pipeline did not curate directions.

1. urea-1-carboxylate amidohydrolase (MNXR681_i), EC 3.5.1.54
   3 H(+) + urea-1-carboxylate + H2O ⇌ 2 CO(2) + 2 NH4(+)  (intracellular)
   Genes: DUR12 [Kpol_299p2]
   KEGG R00005